Sphingolipid metabolism in Rhizopus stolonifer

Class: Lipid metabolism. Proteins placed by automatic annotation (unreviewed entries).

Other members. Genes: CU098_012405 (A0A367KL74)
